Gluconeogenesis in Synechocystis PCC 6803

Genome GCF_000009725.1 (Cyanobacteriota); 3 of 6 orthologous groups present.

- PpsA, Phosphoenolpyruvate synthase/pyruvate phosphate dikinase (COG0574; EC 2.7.9.1;EC 2.7.9.2): SGL_RS15890 (WP_010873895.1, 818 aa)
  pyruvate + phosphate + ATP = phosphoenolpyruvate + AMP + diphosphate + H(+); pyruvate + ATP + H2O = phosphoenolpyruvate + AMP + phosphate + 2 H(+)
- Fbp, Fructose-1,6-bisphosphatase (COG0158; EC 3.1.3.11): SGL_RS11420 (WP_010873039.1, 347 aa)
  beta-D-fructose 1,6-bisphosphate + H2O = beta-D-fructose 6-phosphate + phosphate
- SuhB, Archaeal fructose-1,6-bisphosphatase (COG0483; EC 3.1.3.11): SGL_RS08510 (WP_010872489.1, 267 aa), SGL_RS10525 (WP_010872869.1, 287 aa), SGL_RS17125 (WP_014407159.1, 268 aa)
  beta-D-fructose 1,6-bisphosphate + H2O = beta-D-fructose 6-phosphate + phosphate
Not found in this genome: PckA (COG1866), PckG (COG1274), FbpC (COG3855)
